Xylene degradation - Promicromonospora sp. Populi
KEGG pathway prou00622
Organism: Promicromonospora sp. Populi (Prokaryotes > Bacteria > Actinomycetota > Promicromonospora)
Projected from a reference pathway through KEGG orthologs, so not all of it need apply to this organism.
Only part of this genome's gene assignments is listed here.
Class: Metabolism > Xenobiotics biodegradation and metabolism

## Reactions
p-Tolualdehyde => Toluate. p-Tolualdehyde + NADP+ + H2O <=> Toluate + NADPH + H+ (R05289, EC 1.2.1.28). Catalysed by benzaldehyde dehydrogenase (NAD): AB1046_14515.
2-Methylbenzaldehyde => o-Toluate. 2-Methylbenzaldehyde + NADP+ + H2O <=> o-Toluate + NADPH + H+ (R05663, EC 1.2.1.28). Catalysed by benzaldehyde dehydrogenase (NAD): AB1046_14515.
3-Methylbenzaldehyde => m-Methylbenzoate. 3-Methylbenzaldehyde + NADP+ + H2O <=> m-Methylbenzoate + NADPH + H+ (R05664, EC 1.2.1.28). Catalysed by benzaldehyde dehydrogenase (NAD): AB1046_14515.
